Organism: Lipingzhangella halophila. Proteins placed by automatic annotation (unreviewed entries).

Sub-pathway: 7,8-diaminononanoate from 8-amino-7-oxononanoate (SAM route)
Step 1 of 1: adenosylmethionine--8-amino-7-oxononanoate transaminase (EC 2.6.1.62). Genes: bioA (F4561_001005, A0A7W7RE71)
  (8S)-8-amino-7-oxononanoate + S-adenosyl-L-methionine = S-adenosyl-4-methylsulfanyl-2-oxobutanoate + (7R,8S)-7,8-diammoniononanoate [RHEA:16861]

Sub-pathway: biotin from 7,8-diaminononanoate
Step 1 of 2: dethiobiotin synthase (EC 6.3.3.3). Genes: bioD (F4561_001006, A0A7W7RDV8)
  (7R,8S)-7,8-diammoniononanoate + CO2 + ATP = (4R,5S)-dethiobiotin + ADP + phosphate + 3 H(+) [RHEA:15805]
Step 2 of 2: biotin synthase (EC 2.8.1.6). Genes: bioB (F4561_002735, A0A7W7RH62)
  (4R,5S)-dethiobiotin + (sulfur carrier)-SH + 2 reduced [2Fe-2S]-[ferredoxin] + 2 S-adenosyl-L-methionine = (sulfur carrier)-H + biotin + 2 5'-deoxyadenosine + 2 L-methionine + 2 oxidized [2Fe-2S]-[ferredoxin] [RHEA:22060]

Pathway: biotin biosynthesis (cofactor biosynthesis) in Lipingzhangella halophila.
